Wasl
Organism: Rattus norvegicus (translated from human by orthology)
Evidence: text mining, prediction, high-throughput screens or automatic expansion of pathway diagrams; not curated as such by hand
Identifier: O08816
Protein name: Actin nucleation-promoting factor WASL

Text-mined or predicted regulation:
- Phosphorylation at Tyr253 by Fyn [REACH, Sparser; PMID 12769846, 23291261]; Tgfb1 [Sparser; PMID 27025963, 31916311]; A6JCC7 [REACH; PMID 28377051]; A6ID14 [Sparser; PMID 34022881]; A6IE88 [Sparser; PMID 31916311]; Btk [Reactome]
- Phosphorylation at Ser480 by Tnf [REACH; PMID 29650963]
- Phosphorylation at Ser481 by Tnf [REACH; PMID 29650963]